MapMan bin: Protein modification > phosphorylation > protein serine/threonine phosphatase superfamily > PPP Fe-Zn-dependent phosphatase families > PP4-class phosphatase complex > catalytic component PP4c
Species: Brassica napus
Database: MapMan bin assignment (PLAZA 5.0)
Identifier: 18.4.25.1.3.1
Parent bin: Protein modification > phosphorylation > protein serine/threonine phosphatase superfamily > PPP Fe-Zn-dependent phosphatase families > PP4-class phosphatase complex

Genes assigned to this bin (4):
C07p55190, C01p22790, A03p56880, A01p17970
